Organism: Oreochromis niloticus. Proteins placed by automatic annotation (unreviewed entries).

Member: triacylglycerol lipase (EC 3.1.1.3); hormone-sensitive lipase (EC 3.1.1.79). Genes: B9VSZ2
  a triacylglycerol + H2O = a diacylglycerol + a fatty acid + H(+) [RHEA:12044]
  1-(9Z-octadecenoyl)-glycerol + H2O = glycerol + (9Z)-octadecenoate + H(+) [RHEA:38487]
  1,2,3-tri-(9Z-octadecenoyl)-glycerol + H2O = di-(9Z)-octadecenoylglycerol + (9Z)-octadecenoate + H(+) [RHEA:38575]
  2-(9Z-octadecenoyl)-glycerol + H2O = glycerol + (9Z)-octadecenoate + H(+) [RHEA:38491]
  1,2-di-(9Z-octadecenoyl)-glycerol + (9Z)-octadecenoate + H(+) = 1,2,3-tri-(9Z-octadecenoyl)-glycerol + H2O [RHEA:38379]
  2-(5Z,8Z,11Z,14Z-eicosatetraenoyl)-glycerol + H2O = glycerol + (5Z,8Z,11Z,14Z)-eicosatetraenoate + H(+) [RHEA:26132]
  a monoacylglycerol + H2O = glycerol + a fatty acid + H(+) [RHEA:15245]
  all-trans-retinyl hexadecanoate + H2O = all-trans-retinol + hexadecanoate + H(+) [RHEA:13933]
  a diacylglycerol + H2O = a monoacylglycerol + a fatty acid + H(+) [RHEA:32731]
  1,2-di-(9Z-octadecenoyl)-glycerol + H2O = (9Z-octadecenoyl)-glycerol + (9Z)-octadecenoate + H(+) [RHEA:38455]
  1,3-di-(9Z-octadecenoyl)-glycerol + H2O = 1-(9Z-octadecenoyl)-glycerol + (9Z)-octadecenoate + H(+) [RHEA:39939]
  1-O-hexadecyl-2-acetyl-sn-glycerol + H2O = 1-O-hexadecyl-sn-glycerol + acetate + H(+) [RHEA:38563]
  1,2-di-(9Z-octadecenoyl)-sn-glycerol + H2O = (9Z-octadecenoyl)-glycerol + (9Z)-octadecenoate + H(+) [RHEA:39935]
  cholesteryl (9Z-octadecenoate) + H2O = cholesterol + (9Z)-octadecenoate + H(+) [RHEA:33875]
  2,3-di-(9Z)-octadecenoyl-sn-glycerol + H2O = 2-(9Z-octadecenoyl)-glycerol + (9Z)-octadecenoate + H(+) [RHEA:38383]
  1,2-di-(9Z-octadecenoyl)-glycerol + H2O = 2-(9Z-octadecenoyl)-glycerol + (9Z)-octadecenoate + H(+) [RHEA:38659]
Member: triacylglycerol lipase (EC 3.1.1.3); hormone-sensitive lipase (EC 3.1.1.79). Genes: lipea (A0A669EG01)
  a triacylglycerol + H2O = a diacylglycerol + a fatty acid + H(+) [RHEA:12044]
  1-(9Z-octadecenoyl)-glycerol + H2O = glycerol + (9Z)-octadecenoate + H(+) [RHEA:38487]
  1,2,3-tri-(9Z-octadecenoyl)-glycerol + H2O = di-(9Z)-octadecenoylglycerol + (9Z)-octadecenoate + H(+) [RHEA:38575]
  2-(9Z-octadecenoyl)-glycerol + H2O = glycerol + (9Z)-octadecenoate + H(+) [RHEA:38491]
  1,2-di-(9Z-octadecenoyl)-glycerol + (9Z)-octadecenoate + H(+) = 1,2,3-tri-(9Z-octadecenoyl)-glycerol + H2O [RHEA:38379]
  2-(5Z,8Z,11Z,14Z-eicosatetraenoyl)-glycerol + H2O = glycerol + (5Z,8Z,11Z,14Z)-eicosatetraenoate + H(+) [RHEA:26132]
  a monoacylglycerol + H2O = glycerol + a fatty acid + H(+) [RHEA:15245]
  all-trans-retinyl hexadecanoate + H2O = all-trans-retinol + hexadecanoate + H(+) [RHEA:13933]
  1,3-di-(9Z-octadecenoyl)-glycerol + H2O = 1-(9Z-octadecenoyl)-glycerol + (9Z)-octadecenoate + H(+) [RHEA:39939]
  cholesteryl (9Z-octadecenoate) + H2O = cholesterol + (9Z)-octadecenoate + H(+) [RHEA:33875]
  2,3-di-(9Z)-octadecenoyl-sn-glycerol + H2O = 2-(9Z-octadecenoyl)-glycerol + (9Z)-octadecenoate + H(+) [RHEA:38383]
  1,2-di-(9Z-octadecenoyl)-glycerol + H2O = 2-(9Z-octadecenoyl)-glycerol + (9Z)-octadecenoate + H(+) [RHEA:38659]
  1-O-hexadecyl-2-acetyl-sn-glycerol + H2O = 1-O-hexadecyl-sn-glycerol + acetate + H(+) [RHEA:38563]
  a diacylglycerol + H2O = a monoacylglycerol + a fatty acid + H(+) [RHEA:32731]
  1,2-di-(9Z-octadecenoyl)-glycerol + H2O = (9Z-octadecenoyl)-glycerol + (9Z)-octadecenoate + H(+) [RHEA:38455]
  1,2-di-(9Z-octadecenoyl)-sn-glycerol + H2O = (9Z-octadecenoyl)-glycerol + (9Z)-octadecenoate + H(+) [RHEA:39935]
Member: triacylglycerol lipase (EC 3.1.1.3); hormone-sensitive lipase (EC 3.1.1.79). Genes: lipea (I3K853)
  a triacylglycerol + H2O = a diacylglycerol + a fatty acid + H(+) [RHEA:12044]
  1-(9Z-octadecenoyl)-glycerol + H2O = glycerol + (9Z)-octadecenoate + H(+) [RHEA:38487]
  1,2,3-tri-(9Z-octadecenoyl)-glycerol + H2O = di-(9Z)-octadecenoylglycerol + (9Z)-octadecenoate + H(+) [RHEA:38575]
  2-(9Z-octadecenoyl)-glycerol + H2O = glycerol + (9Z)-octadecenoate + H(+) [RHEA:38491]
  1,2-di-(9Z-octadecenoyl)-glycerol + (9Z)-octadecenoate + H(+) = 1,2,3-tri-(9Z-octadecenoyl)-glycerol + H2O [RHEA:38379]
  2-(5Z,8Z,11Z,14Z-eicosatetraenoyl)-glycerol + H2O = glycerol + (5Z,8Z,11Z,14Z)-eicosatetraenoate + H(+) [RHEA:26132]
  1,2-di-(9Z-octadecenoyl)-sn-glycerol + H2O = (9Z-octadecenoyl)-glycerol + (9Z)-octadecenoate + H(+) [RHEA:39935]
  cholesteryl (9Z-octadecenoate) + H2O = cholesterol + (9Z)-octadecenoate + H(+) [RHEA:33875]
  1-O-hexadecyl-2-acetyl-sn-glycerol + H2O = 1-O-hexadecyl-sn-glycerol + acetate + H(+) [RHEA:38563]
  all-trans-retinyl hexadecanoate + H2O = all-trans-retinol + hexadecanoate + H(+) [RHEA:13933]
  a diacylglycerol + H2O = a monoacylglycerol + a fatty acid + H(+) [RHEA:32731]
  1,3-di-(9Z-octadecenoyl)-glycerol + H2O = 1-(9Z-octadecenoyl)-glycerol + (9Z)-octadecenoate + H(+) [RHEA:39939]
  1,2-di-(9Z-octadecenoyl)-glycerol + H2O = (9Z-octadecenoyl)-glycerol + (9Z)-octadecenoate + H(+) [RHEA:38455]
  a monoacylglycerol + H2O = glycerol + a fatty acid + H(+) [RHEA:15245]
  2,3-di-(9Z)-octadecenoyl-sn-glycerol + H2O = 2-(9Z-octadecenoyl)-glycerol + (9Z)-octadecenoate + H(+) [RHEA:38383]
  1,2-di-(9Z-octadecenoyl)-glycerol + H2O = 2-(9Z-octadecenoyl)-glycerol + (9Z)-octadecenoate + H(+) [RHEA:38659]
Member: triacylglycerol lipase (EC 3.1.1.3); hormone-sensitive lipase (EC 3.1.1.79). Genes: lipeb (A0A669CG17), lipea (A0A669F7D5)
  a triacylglycerol + H2O = a diacylglycerol + a fatty acid + H(+) [RHEA:12044]
  1-(9Z-octadecenoyl)-glycerol + H2O = glycerol + (9Z)-octadecenoate + H(+) [RHEA:38487]
  1,2,3-tri-(9Z-octadecenoyl)-glycerol + H2O = di-(9Z)-octadecenoylglycerol + (9Z)-octadecenoate + H(+) [RHEA:38575]
  2-(9Z-octadecenoyl)-glycerol + H2O = glycerol + (9Z)-octadecenoate + H(+) [RHEA:38491]
  1,2-di-(9Z-octadecenoyl)-glycerol + (9Z)-octadecenoate + H(+) = 1,2,3-tri-(9Z-octadecenoyl)-glycerol + H2O [RHEA:38379]
  2-(5Z,8Z,11Z,14Z-eicosatetraenoyl)-glycerol + H2O = glycerol + (5Z,8Z,11Z,14Z)-eicosatetraenoate + H(+) [RHEA:26132]
  1,3-di-(9Z-octadecenoyl)-glycerol + H2O = 1-(9Z-octadecenoyl)-glycerol + (9Z)-octadecenoate + H(+) [RHEA:39939]
  a monoacylglycerol + H2O = glycerol + a fatty acid + H(+) [RHEA:15245]
  cholesteryl (9Z-octadecenoate) + H2O = cholesterol + (9Z)-octadecenoate + H(+) [RHEA:33875]
  1,2-di-(9Z-octadecenoyl)-sn-glycerol + H2O = (9Z-octadecenoyl)-glycerol + (9Z)-octadecenoate + H(+) [RHEA:39935]
  1-O-hexadecyl-2-acetyl-sn-glycerol + H2O = 1-O-hexadecyl-sn-glycerol + acetate + H(+) [RHEA:38563]
  2,3-di-(9Z)-octadecenoyl-sn-glycerol + H2O = 2-(9Z-octadecenoyl)-glycerol + (9Z)-octadecenoate + H(+) [RHEA:38383]
  1,2-di-(9Z-octadecenoyl)-glycerol + H2O = 2-(9Z-octadecenoyl)-glycerol + (9Z)-octadecenoate + H(+) [RHEA:38659]
  1,2-di-(9Z-octadecenoyl)-glycerol + H2O = (9Z-octadecenoyl)-glycerol + (9Z)-octadecenoate + H(+) [RHEA:38455]
  a diacylglycerol + H2O = a monoacylglycerol + a fatty acid + H(+) [RHEA:32731]
  all-trans-retinyl hexadecanoate + H2O = all-trans-retinol + hexadecanoate + H(+) [RHEA:13933]
Member: triacylglycerol lipase (EC 3.1.1.3); hormone-sensitive lipase (EC 3.1.1.79). Genes: lipeb (I3JZT8)
  a triacylglycerol + H2O = a diacylglycerol + a fatty acid + H(+) [RHEA:12044]
  1-(9Z-octadecenoyl)-glycerol + H2O = glycerol + (9Z)-octadecenoate + H(+) [RHEA:38487]
  1,2,3-tri-(9Z-octadecenoyl)-glycerol + H2O = di-(9Z)-octadecenoylglycerol + (9Z)-octadecenoate + H(+) [RHEA:38575]
  2-(9Z-octadecenoyl)-glycerol + H2O = glycerol + (9Z)-octadecenoate + H(+) [RHEA:38491]
  1,2-di-(9Z-octadecenoyl)-glycerol + (9Z)-octadecenoate + H(+) = 1,2,3-tri-(9Z-octadecenoyl)-glycerol + H2O [RHEA:38379]
  2-(5Z,8Z,11Z,14Z-eicosatetraenoyl)-glycerol + H2O = glycerol + (5Z,8Z,11Z,14Z)-eicosatetraenoate + H(+) [RHEA:26132]
  1,3-di-(9Z-octadecenoyl)-glycerol + H2O = 1-(9Z-octadecenoyl)-glycerol + (9Z)-octadecenoate + H(+) [RHEA:39939]
  a diacylglycerol + H2O = a monoacylglycerol + a fatty acid + H(+) [RHEA:32731]
  2,3-di-(9Z)-octadecenoyl-sn-glycerol + H2O = 2-(9Z-octadecenoyl)-glycerol + (9Z)-octadecenoate + H(+) [RHEA:38383]
  1,2-di-(9Z-octadecenoyl)-glycerol + H2O = 2-(9Z-octadecenoyl)-glycerol + (9Z)-octadecenoate + H(+) [RHEA:38659]
  1-O-hexadecyl-2-acetyl-sn-glycerol + H2O = 1-O-hexadecyl-sn-glycerol + acetate + H(+) [RHEA:38563]
  cholesteryl (9Z-octadecenoate) + H2O = cholesterol + (9Z)-octadecenoate + H(+) [RHEA:33875]
  all-trans-retinyl hexadecanoate + H2O = all-trans-retinol + hexadecanoate + H(+) [RHEA:13933]
  a monoacylglycerol + H2O = glycerol + a fatty acid + H(+) [RHEA:15245]
  1,2-di-(9Z-octadecenoyl)-sn-glycerol + H2O = (9Z-octadecenoyl)-glycerol + (9Z)-octadecenoate + H(+) [RHEA:39935]
  1,2-di-(9Z-octadecenoyl)-glycerol + H2O = (9Z-octadecenoyl)-glycerol + (9Z)-octadecenoate + H(+) [RHEA:38455]

Pathway: triacylglycerol degradation (glycerolipid metabolism) in Oreochromis niloticus.
